Pathway: Phenylalanine metabolism - Acetobacter oryzifermentans
KEGG pathway asv00360
Organism: Acetobacter oryzifermentans (Prokaryotes > Bacteria > Alphaproteobacteria > Acetobacter)
Derived from the reference map by orthology, which does not show that the pathway is active here.
Only part of this genome's gene assignments is listed here.
Class: Metabolism > Amino acid metabolism

## Reactions
* Phenylpyruvate <=> L-Phenylalanine. L-Phenylalanine + 2-Oxoglutarate <=> Phenylpyruvate + L-Glutamate (R00694, EC 2.6.1.1, 2.6.1.9). Catalysed by aspartate aminotransferase: WG31_10180, WG31_10185; histidinol-phosphate aminotransferase: WG31_11580.
* D-Phenylalanine => Phenylpyruvate. D-Phenylalanine + H2O + Quinone <=> Phenylpyruvate + Ammonia + Hydroquinone (R01374, EC 1.4.5.1). Catalysed by D-amino-acid dehydrogenase: WG31_03630, WG31_12370.
* L-Phenylalanine => Phenethylamine. L-Phenylalanine <=> Phenethylamine + CO2 (R00699, EC 4.1.1.28). Catalysed by aromatic-L-amino-acid/L-tryptophan decarboxylase: WG31_06070.
